Cholesterol biosynthesis in Trichechus manatus latirostris

Class: Steroid biosynthesis. Proteins placed by automatic annotation (unreviewed entries).

Member: Delta(14)-sterol reductase (EC 1.3.1.70). Genes: TM7SF2 (A0A2Y9E0A0), LBR (A0A2Y9QZN5)
  4,4-dimethyl-5alpha-cholesta-8,24-dien-3beta-ol + NADP(+) = 4,4-dimethyl-5alpha-cholesta-8,14,24-trien-3beta-ol + NADPH + H(+) [RHEA:18561]
  5alpha-cholest-8,14-dien-3beta-ol + NADPH + H(+) = 5alpha-cholest-8-en-3beta-ol + NADP(+) [RHEA:46456]
  4,4-dimethyl-8,14-cholestadien-3beta-ol + NADPH + H(+) = 4,4-dimethyl-5alpha-cholest-8-en-3beta-ol + NADP(+) [RHEA:46812]
Member: Delta(14)-sterol reductase (EC 1.3.1.70). Genes: LBR (A0A2Y9QXA2)
  4,4-dimethyl-5alpha-cholesta-8,24-dien-3beta-ol + NADP(+) = 4,4-dimethyl-5alpha-cholesta-8,14,24-trien-3beta-ol + NADPH + H(+) [RHEA:18561]
  4,4-dimethyl-8,14-cholestadien-3beta-ol + NADPH + H(+) = 4,4-dimethyl-5alpha-cholest-8-en-3beta-ol + NADP(+) [RHEA:46812]
  5alpha-cholest-8,14-dien-3beta-ol + NADPH + H(+) = 5alpha-cholest-8-en-3beta-ol + NADP(+) [RHEA:46456]
Member: diphosphomevalonate decarboxylase (EC 4.1.1.33). Genes: MVD (A0A2Y9DN88)
  (R)-5-diphosphomevalonate + ATP = isopentenyl diphosphate + ADP + CO2 + phosphate [RHEA:23732]
Member: 7-dehydrocholesterol reductase (EC 1.3.1.21); cholesterol-5,6-oxide hydrolase (EC 3.3.2.11). Genes: DHCR7 (A0A2Y9DYV1)
  cholesterol + NADP(+) = 7-dehydrocholesterol + NADPH + H(+) [RHEA:23984]
  7-dehydrodesmosterol + NADPH + H(+) = desmosterol + NADP(+) [RHEA:46740]
  5,6beta-epoxy-5beta-cholestan-3beta-ol + H2O = 5alpha-cholestane-3beta,5,6beta-triol [RHEA:15113]
  5,6alpha-epoxy-5alpha-cholestan-3beta-ol + H2O = 5alpha-cholestane-3beta,5,6beta-triol [RHEA:11964]
Member: Delta(14)-sterol reductase (EC 1.3.1.70). Genes: LBR (A0A2Y9QTI7)
  5alpha-cholest-8,14-dien-3beta-ol + NADPH + H(+) = 5alpha-cholest-8-en-3beta-ol + NADP(+) [RHEA:46456]
  4,4-dimethyl-5alpha-cholesta-8,24-dien-3beta-ol + NADP(+) = 4,4-dimethyl-5alpha-cholesta-8,14,24-trien-3beta-ol + NADPH + H(+) [RHEA:18561]
  4,4-dimethyl-8,14-cholestadien-3beta-ol + NADPH + H(+) = 4,4-dimethyl-5alpha-cholest-8-en-3beta-ol + NADP(+) [RHEA:46812]
Member: Delta(14)-sterol reductase (EC 1.3.1.70). Genes: TM7SF2 (A0A2Y9G1Q0)
  5alpha-cholest-8,14-dien-3beta-ol + NADPH + H(+) = 5alpha-cholest-8-en-3beta-ol + NADP(+) [RHEA:46456]
  4,4-dimethyl-8,14-cholestadien-3beta-ol + NADPH + H(+) = 4,4-dimethyl-5alpha-cholest-8-en-3beta-ol + NADP(+) [RHEA:46812]
  4,4-dimethyl-5alpha-cholesta-8,24-dien-3beta-ol + NADP(+) = 4,4-dimethyl-5alpha-cholesta-8,14,24-trien-3beta-ol + NADPH + H(+) [RHEA:18561]
